Organism: Brachypodium distachyon
Source: MapMan bin assignment (PLAZA 5.0)

Regulatory (18):
LOC100833687 LOC100823825 LOC100838081 LOC100831221 LOC100835593 LOC100823239 LOC100844217 LOC100829142 LOC100838275 LOC100832001 LOC100846539 LOC100827772 LOC100837712 LOC100844906 LOC100834499 LOC100827075 LOC100834477 LOC100846850

MapMan bin: Multi-process regulation > PEB protein-dependent signalling
Identifier: 27.8
Parent bin: Multi-process regulation
Child terms with annotated genes: Multi-process regulation > PEB protein-dependent signalling > regulatory protein (PEBP) (18)
